A KEGG organism pathway
Organism: Leucobacter triazinivorans (Prokaryotes > Bacteria > Actinomycetota > Leucobacter)
Projected from a reference pathway through KEGG orthologs, so not all of it need apply to this organism.

Reactions:
* Acrylamide => Acrylic acid. Acrylic acid + Ammonia <=> Acrylamide + H2O (R05551, EC 3.5.1.4). Catalysed by amidase: EVS81_09355, EVS81_11030, EVS81_13490.
* 3-Vinylcatechol => 2-Hydroxy-6-oxoocta-2,4,7-trienoate. 3-Vinylcatechol + Oxygen <=> 2-Hydroxy-6-oxoocta-2,4,7-trienoate (R05404, EC 1.13.11.2). Catalysed by catechol 2,3-dioxygenase: EVS81_04205, EVS81_05830.
* 2-Phenylacetamide => Phenylacetic acid. 2-Phenylacetamide + H2O <=> Phenylacetic acid + Ammonia (R02540, EC 3.5.1.4). Catalysed by amidase: EVS81_09355, EVS81_11030, EVS81_13490.

Name of this pathway: Styrene degradation - Leucobacter triazinivorans
KEGG pathway ltr00643
Class: Metabolism > Xenobiotics biodegradation and metabolism
